A KEGG organism pathway
Organism: Helicobacter gastrofelis (Prokaryotes > Bacteria > Campylobacterota > Helicobacter)
Projected from a reference pathway through KEGG orthologs, so not all of it need apply to this organism.
Only part of this genome's gene assignments is listed here.

## Reactions
* L-Tyrosine => L-Tyrosyl-tRNA(Tyr). ATP + L-Tyrosine + tRNA(Tyr) <=> AMP + Diphosphate + L-Tyrosyl-tRNA(Tyr) (R02918, EC 6.1.1.1). Catalysed by tyrosyl-tRNA synthetase: tyrS (NHP190012_12490).
* L-Alanine => L-Alanyl-tRNA. ATP + L-Alanine + tRNA(Ala) <=> AMP + Diphosphate + L-Alanyl-tRNA (R03038, EC 6.1.1.7). Catalysed by alanyl-tRNA synthetase: alaS (NHP190012_14290).
* L-Arginine => L-Arginyl-tRNA(Arg). ATP + L-Arginine + tRNA(Arg) <=> AMP + Diphosphate + L-Arginyl-tRNA(Arg) (R03646, EC 6.1.1.19). Catalysed by arginyl-tRNA synthetase: argS (NHP190012_07550).
* L-Asparaginyl-tRNA(Asn) => L-Aspartyl-tRNA(Asn). L-Asparaginyl-tRNA(Asn) + L-Glutamate + Orthophosphate + ADP <=> L-Aspartyl-tRNA(Asn) + L-Glutamine + ATP + H2O (R04212, EC 6.3.5.6). Catalysed by aspartyl-tRNA(Asn)/glutamyl-tRNA(Gln) amidotransferase subunit A: gatA (NHP190012_10900); aspartyl-tRNA(Asn)/glutamyl-tRNA(Gln) amidotransferase subunit B: gatB (NHP190012_02870); aspartyl-tRNA(Asn)/glutamyl-tRNA(Gln) amidotransferase subunit C: gatC (NHP190012_08150).
* L-Cysteine => L-Cysteinyl-tRNA(Cys). ATP + L-Cysteine + tRNA(Cys) <=> AMP + Diphosphate + L-Cysteinyl-tRNA(Cys) (R03650, EC 6.1.1.16). Catalysed by cysteinyl-tRNA synthetase: cysS (NHP190012_03740).
* Glutaminyl-tRNA => L-Glutamyl-tRNA(Gln). Glutaminyl-tRNA + L-Glutamate + Orthophosphate + ADP <=> L-Glutamyl-tRNA(Gln) + L-Glutamine + ATP + H2O (R03905, EC 6.3.5.7). Catalysed by aspartyl-tRNA(Asn)/glutamyl-tRNA(Gln) amidotransferase subunit A: gatA; aspartyl-tRNA(Asn)/glutamyl-tRNA(Gln) amidotransferase subunit B: gatB; aspartyl-tRNA(Asn)/glutamyl-tRNA(Gln) amidotransferase subunit C: gatC.
* Glycine => Glycyl-tRNA(Gly). ATP + Glycine + tRNA(Gly) <=> AMP + Diphosphate + Glycyl-tRNA(Gly) (R03654, EC 6.1.1.14). Catalysed by glycyl-tRNA synthetase alpha chain: glyQ (NHP190012_01700); glycyl-tRNA synthetase beta chain: glyS (NHP190012_01760).
* L-Histidine => L-Histidyl-tRNA(His). ATP + L-Histidine + tRNA(His) <=> AMP + Diphosphate + L-Histidyl-tRNA(His) (R03655, EC 6.1.1.21). Catalysed by histidyl-tRNA synthetase: hisS (NHP190012_13530).
* L-Leucine => L-Leucyl-tRNA. ATP + L-Leucine + tRNA(Leu) <=> AMP + Diphosphate + L-Leucyl-tRNA (R03657, EC 6.1.1.4). Catalysed by leucyl-tRNA synthetase: leuS (NHP190012_00230).
* L-Lysine => L-Lysyl-tRNA. ATP + L-Lysine + tRNA(Lys) <=> AMP + Diphosphate + L-Lysyl-tRNA (R03658, EC 6.1.1.6). Catalysed by lysyl-tRNA synthetase, class II: lysS (NHP190012_00070).
* L-Methionine => L-Methionyl-tRNA. ATP + L-Methionine + tRNA(Met) <=> AMP + Diphosphate + L-Methionyl-tRNA (R03659, EC 6.1.1.10). Catalysed by methionyl-tRNA synthetase: metG (NHP190012_14740).
* L-Methionyl-tRNA + 10-Formyltetrahydrofolate <=> Tetrahydrofolate + N-Formylmethionyl-tRNA (R03940, EC 2.1.2.9). Catalysed by methionyl-tRNA formyltransferase: fmt (NHP190012_02730).
* L-Phenylalanine => L-Phenylalanyl-tRNA(Phe). ATP + L-Phenylalanine + tRNA(Phe) <=> AMP + Diphosphate + L-Phenylalanyl-tRNA(Phe) (R03660, EC 6.1.1.20). Catalysed by phenylalanyl-tRNA synthetase alpha chain: pheS (NHP190012_06300); phenylalanyl-tRNA synthetase beta chain: NHP190012_06290.
* L-Proline => L-Prolyl-tRNA(Pro). ATP + L-Proline + tRNA(Pro) <=> AMP + Diphosphate + L-Prolyl-tRNA(Pro) (R03661, EC 6.1.1.15). Catalysed by prolyl-tRNA synthetase: proS (NHP190012_03560).
* L-Serine => L-Seryl-tRNA(Ser). ATP + L-Serine + tRNA(Ser) <=> AMP + Diphosphate + L-Seryl-tRNA(Ser) (R03662, EC 6.1.1.11). Catalysed by seryl-tRNA synthetase: serS (NHP190012_01530).
* L-Threonine => L-Threonyl-tRNA(Thr). ATP + L-Threonine + tRNA(Thr) <=> AMP + Diphosphate + L-Threonyl-tRNA(Thr) (R03663, EC 6.1.1.3). Catalysed by threonyl-tRNA synthetase: thrS (NHP190012_04710).
* L-Tryptophan => L-Tryptophanyl-tRNA(Trp). ATP + L-Tryptophan + tRNA(Trp) <=> AMP + Diphosphate + L-Tryptophanyl-tRNA(Trp) (R03664, EC 6.1.1.2). Catalysed by tryptophanyl-tRNA synthetase: trpS (NHP190012_05840).
* L-Valine => L-Valyl-tRNA(Val). ATP + L-Valine + tRNA(Val) <=> AMP + Diphosphate + L-Valyl-tRNA(Val) (R03665, EC 6.1.1.9). Catalysed by valyl-tRNA synthetase: valS (NHP190012_00500).
* L-Aspartate => L-Aspartyl-tRNA(Asp). tRNA(Asp) + L-Aspartate + ATP <=> L-Aspartyl-tRNA(Asp) + Diphosphate + AMP (R05577, EC 6.1.1.12). Catalysed by aspartyl-tRNA synthetase: aspS (NHP190012_02540).
* L-Glutamate => L-Glutamyl-tRNA(Glu). tRNA(Glu) + L-Glutamate + ATP <=> L-Glutamyl-tRNA(Glu) + Diphosphate + AMP (R05578, EC 6.1.1.17). Catalysed by glutamyl-tRNA synthetase: gltX1 (NHP190012_12180), gltX2 (NHP190012_13160).
* L-Serine => L-Seryl-tRNA(Sec). ATP + L-Serine + tRNA(Sec) <=> AMP + Diphosphate + L-Seryl-tRNA(Sec) (R08218, EC 6.1.1.11). Catalysed by seryl-tRNA synthetase: serS.
* L-Seryl-tRNA(Sec) => L-Selenocysteinyl-tRNA(Sec). L-Seryl-tRNA(Sec) + Selenophosphoric acid <=> L-Selenocysteinyl-tRNA(Sec) + Orthophosphate (R08219, EC 2.9.1.1). Catalysed by L-seryl-tRNA(Ser) seleniumtransferase: selA (NHP190012_09600).

Name of this pathway: Aminoacyl-tRNA biosynthesis - Helicobacter gastrofelis
KEGG pathway hga00970
Class: Genetic Information Processing > Translation
